ATP-dependent chromatin remodeling - Poecilia mexicana (shortfin molly)
KEGG pathway pmei03082
Organism: Poecilia mexicana (shortfin molly) (Eukaryotes > Animals > Fishes > other Teleostei)
The steps and any description are KEGG's general ones. This genome's genes are matched to them by orthology.
Class: Genetic Information Processing > Chromosome

Genes:
pole3 (106904687): DNA polymerase epsilon subunit 3 [K02326; EC 2.7.7.7]
ruvbl1 (106904718): ruvB-like 1 [K04499; EC 5.6.2.4]
uchl5 (106918933): ubiquitin carboxyl-terminal hydrolase isozyme L5 [K05610; EC 3.4.19.12]
actb1 (106908123): actin, cytoplasmic 2 [K05692]
106909028: actin, cytoplasmic 1-like [K05692]
106911418: actin, cytoplasmic-like [K05692]
actb2 (106927995): actin, cytoplasmic 1 [K05692]
106907764: probable histone deacetylase 1-B [K06067; EC 3.5.1.98]
hdac2 (106921499): histone deacetylase 2 [K06067; EC 3.5.1.98]
hdac1 (106928818): probable histone deacetylase 1-B [K06067; EC 3.5.1.98]
trrap (106905912): transformation/transcription domain-associated protein [K08874]
yy1a (106918268): transcriptional repressor protein YY1-like [K09201]
yy1b (106922131): transcriptional repressor protein YY1-like isoform X1 [K09201]
rbbp4 (106913905): histone-binding protein RBBP4 [K10752]
106906734: uncharacterized protein LOC106906734 [K11251]
106906736: histone H2A [K11251]
106906743: histone H2A [K11251]
106906744: histone H2A [K11251]
h2az2a (106908118): histone H2A.V [K11251]
106909931: histone H2A [K11251]
106910718: histone H2A.Z [K11251]
106910782: histone H2A-like [K11251]
106910791: histone H2A-like [K11251]
h2ax1 (106911199): histone H2A-like [K11251]
106911351: histone H2A-like [K11251]
106912760: histone H2A-like [K11251]
h2ax (106915742): histone H2AX [K11251]
106920167: late histone H2A.2.2-like isoform X1 [K11251]
106925199: histone H2A-like [K11251]
macroh2a1 (106931909): core histone macro-H2A.1 isoform X1 [K11251]
kat5 (106915749): histone acetyltransferase KAT5 isoform X1 [K11304; EC 2.3.1.48]
ing3 (106910438): inhibitor of growth protein 3 [K11319]
ep400 (106932065): E1A-binding protein p400 isoform X1 [K11320; EC 5.6.2.-]
brd8b (106910063): bromodomain-containing protein 8-like isoform X1 [K11321]
brd8a (106921668): bromodomain-containing protein 8 isoform X1 [K11321]
epc1 (106919160): enhancer of polycomb homolog 1 isoform X1 [K11322]
106930132: enhancer of polycomb homolog 1-like [K11322]
dmap1 (106924927): DNA methyltransferase 1-associated protein 1 [K11324]
ruvbl2 (106919487): ruvB-like 2 [K11338; EC 5.6.2.3]
106929161: mortality factor 4-like protein 1 [K11339]
morf4l1 (106931832): mortality factor 4-like protein 1 [K11339]
actl6a (106930001): actin-like protein 6A [K11340]
yeats4 (106922304): YEATS domain-containing protein 4 [K11341]
mrgbp (106933652): MRG/MORF4L-binding protein [K11343]
meaf6 (106910293): chromatin modification-related protein MEAF6 isoform X1 [K11344]
mbd3b (106915821): methyl-CpG-binding domain protein 3-like isoform X1 [K11591]
mbd3a (106923042): methyl-CpG-binding domain protein 3-like [K11591]
chd3 (106923996): chromodomain-helicase-DNA-binding protein 3-like isoform X1 [K11642; EC 5.6.2.-]
chd4b (106905230): LOW QUALITY PROTEIN: chromodomain-helicase-DNA-binding protein 4-like [K11643; EC 5.6.2.-]
chd4a (106919868): chromodomain-helicase-DNA-binding protein 4 isoform X1 [K11643; EC 5.6.2.-]
smarca4b (106914609): transcription activator BRG1-like isoform X1 [K11647; EC 5.6.2.-]
smarca4a (106927652): transcription activator BRG1 isoform X1 [K11647; EC 5.6.2.-]
smarca2 (106933047): probable global transcription activator SNF2L2 isoform X1 [K11647; EC 5.6.2.-]
106927063: SWI/SNF-related matrix-associated actin-dependent regulator of chromatin subfamily B member 1-like [K11648]
smarcb1a (106933351): SWI/SNF-related matrix-associated actin-dependent regulator of chromatin subfamily B member 1 [K11648]
106909781: SWI/SNF complex subunit SMARCC1-like [K11649]
smarcc1b (106921019): SWI/SNF complex subunit SMARCC1-like [K11649]
smarcc2 (106924388): SWI/SNF complex subunit SMARCC2 isoform X1 [K11649]
smarcc1a (106929816): SWI/SNF complex subunit SMARCC1 [K11649]
smarcd1 (106929016): SWI/SNF-related matrix-associated actin-dependent regulator of chromatin subfamily D member 1 [K11650]
smarcd3b (106929949): SWI/SNF-related matrix-associated actin-dependent regulator of chromatin subfamily D member 3 isoform X1 [K11650]
smarcd2 (106932780): SWI/SNF-related matrix-associated actin-dependent regulator of chromatin subfamily D member 2-like [K11650]
smarce1 (106908023): SWI/SNF-related matrix-associated actin-dependent regulator of chromatin subfamily E member 1-like isoform X1 [K11651]
smarce1 (106918424): SWI/SNF-related matrix-associated actin-dependent regulator of chromatin subfamily E member 1 isoform X1 [K11651]
arid1ab (106921526): AT-rich interactive domain-containing protein 1A-like [K11653]
arid1b (106925351): AT-rich interactive domain-containing protein 1B-like [K11653]
arid1aa (106932027): AT-rich interactive domain-containing protein 1A-like isoform X1 [K11653]
106933831: AT-rich interactive domain-containing protein 1B-like isoform X1 [K11653]
smarca5 (106925281): SWI/SNF-related matrix-associated actin-dependent regulator of chromatin subfamily A member 5 [K11654; EC 5.6.2.-]
baz1a (106927407): bromodomain adjacent to zinc finger domain protein 1A isoform X1 [K11655]
chrac1 (106918620): chromatin accessibility complex protein 1 [K11656]
rsf1b.1 (106907327): remodeling and spacing factor 1-like [K11657]
rsf1a (106917001): remodeling and spacing factor 1-like isoform X1 [K11657]
106930068: remodeling and spacing factor 1-like [K11657]
baz1b (106931507): tyrosine-protein kinase BAZ1B isoform X1 [K11658]
mta3 (106904283): metastasis-associated protein MTA3 isoform X1 [K11660]
mta2 (106918382): metastasis-associated protein MTA2 [K11660]
mta1 (106918780): metastasis-associated protein MTA1 [K11660]
srcap (106915977): helicase SRCAP isoform X1 [K11661; EC 5.6.2.-]
actr6 (106921956): actin-related protein 6 [K11662]
znhit1 (106904644): zinc finger HIT domain-containing protein 1 [K11663]
vps72a (106932697): vacuolar protein sorting-associated protein 72 homolog [K11664]
106907939: DNA helicase INO80-like [K11665; EC 5.6.2.-]
ino80 (106923216): DNA helicase INO80 isoform X1 [K11665; EC 5.6.2.-]
ino80b (106917619): INO80 complex subunit B isoform X1 [K11666]
ino80c (106930728): INO80 complex subunit C [K11667]
ino80da (106926433): INO80 complex subunit D [K11668]
ino80e (106917860): INO80 complex subunit E isoform X1 [K11669]
tfpt (106925371): TCF3 fusion partner [K11670]
nfrkb (106921736): nuclear factor related to kappa-B-binding protein [K11671]
actr5 (106920265): actin-related protein 5 [K11672]
actr8 (106905038): actin-related protein 8 [K11673]
mcrs1 (106929456): microspherule protein 1 [K11674]
brd7 (106914034): bromodomain-containing protein 7 isoform X1 [K11723]
bptf (106903367): nucleosome-remodeling factor subunit BPTF isoform X1 [K11728]
106909713: protein polybromo-1-like [K11757]
106931057: protein polybromo-1-like isoform X1 [K11757]
arid2 (106909881): AT-rich interactive domain-containing protein 2 isoform X1 [K11765]
dpf2 (106916658): zinc finger protein ubi-d4-like isoform X1 [K13196]
dpf2l (106930361): zinc finger protein ubi-d4 isoform X1 [K13196]
baz2a (106917484): bromodomain adjacent to zinc finger domain protein 2A isoform X1 [K15224]
ss18l1 (106918582): calcium-responsive transactivator isoform X1 [K15623]
ss18 (106929076): protein SSXT isoform X1 [K15623]
brd9 (106922513): bromodomain-containing protein 9 [K22184]
phf10 (106924153): PHD finger protein 10 [K22197]
106903585: zinc finger protein DPF3-like [K22198]
dpf1 (106914180): zinc finger protein neuro-d4 [K22198]
dpf3 (106923209): zinc finger protein DPF3-like isoform X1 [K22198]
gatad2ab (106903783): transcriptional repressor p66-alpha isoform X1 [K23194]
106908852: transcriptional repressor p66-alpha-like isoform X1 [K23194]
gatad2b (106910045): transcriptional repressor p66-beta-like [K23194]
106933330: transcriptional repressor p66 alpha-like isoform X1 [K23194]
phf6 (106917719): PHD finger protein 6 isoform X1 [K23310]
bacc1 (106927736): chromatin complexes subunit BAP18 isoform X1 [K23406]
bcl7a (106925260): B-cell CLL/lymphoma 7 protein family member A [K25605]
bcl7bb (106931499): B-cell CLL/lymphoma 7 protein family member B [K25605]
bicra (106916995): glioma tumor suppressor candidate region gene 1 protein isoform X1 [K25612]
bicral (106928951): GLTSCR1-like protein [K25613]
cecr2 (106926153): cat eye syndrome critical region protein 2 isoform X1 [K25830]
baz2bb (106909782): bromodomain adjacent to zinc finger domain protein 2B-like isoform X1 [K26167]
baz2ba (106914822): bromodomain adjacent to zinc finger domain protein 2B [K26167]
cdk2ap1 (106925247): cyclin-dependent kinase 2-associated protein 1 isoform X1 [K26454]
cdk2ap2 (106931244): cyclin-dependent kinase 2-associated protein 2 [K26455]
